Trans-zeatin biosynthesis

Organism: Oryza australiensis
Source: Plant Reactome R-OAU-1119413; GO: trans-zeatin biosynthetic process (GO:0033466)

Inferred computationally, by protein orthology, from the curated rice pathway; names of forms and residue numbers follow that pathway's proteins.

Parent pathway: Hormone signaling, transport, and metabolism; Regulation of leaf development

Steps (the source gives no order):

Reaction 1: isopentenyladenosine-5'-monophosphate+H2O->isopentenyladenine+D-ribose-5-phosphate
Inputs: isopentenyladenosine-5'-monophosphate + H2O
Outputs: isopentenyladenine + R5P
Compartment: cytosol
Catalyst: Homologues of Putative cytochrome P450 monooxygenase CYP72A5
Where:
  isopentenyladenosine-5'-monophosphate = N(6)-(dimethylallyl)adenosine 5'-monophosphate
  isopentenyladenine = N(6)-dimethylallyladenine
  R5P = D-ribofuranose 5-phosphate(2-)
  Homologues of Putative cytochrome P450 monooxygenase CYP72A5 = any of AuLcomp65409_c0_seq3, AuLcomp65383_c0_seq3, AuLcomp72292_c0_seq1, AuLcomp945_c0_seq1, AuLcomp945_c0_seq2, AuLcomp946_c0_seq2, AuLcomp65383_c0_seq1, AuLcomp65409_c0_seq2, AuLcomp65383_c0_seq2, AuLcomp946_c0_seq1, AuLcomp65409_c0_seq1

Reaction 2: trans-zeatin riboside monophosphate->trans-zeatin+D-ribose-5-phosphate
Inputs: trans-zeatin riboside monophosphate
Outputs: trans-zeatin + R5P
Compartment: cytosol
Catalyst: Homologues of Putative cytochrome P450 monooxygenase CYP72A5
Where:
  trans-zeatin riboside monophosphate = 9-ribosyl-trans-zeatin 5'-monophosphate

Participating genes (11): AuLcomp65383_c0_seq1, AuLcomp65383_c0_seq2, AuLcomp65383_c0_seq3, AuLcomp65409_c0_seq1, AuLcomp65409_c0_seq2, AuLcomp65409_c0_seq3, AuLcomp72292_c0_seq1, AuLcomp945_c0_seq1, AuLcomp945_c0_seq2, AuLcomp946_c0_seq1, AuLcomp946_c0_seq2